Zdhhc7
Organism: Mus musculus (translated from human by orthology)
Identifier: Q91WU6
Protein name: Palmitoyltransferase ZDHHC7

Regulation collected from pathway and interaction resources:
1. Ar (Androgen receptor) regulates transcription of Zdhhc7 [HTRIdb; PMID 20610535]
2. Binding partners, no direction known: Pbx2 [HPRD, SPIKE; PMID 14667819, 17145710]